# Citrate cycle (TCA cycle) - Rickettsia africae
KEGG pathway raf00020
Organism: Rickettsia africae (Prokaryotes > Bacteria > Alphaproteobacteria > Rickettsia)
The steps and any description are KEGG's general ones. This genome's genes are matched to them by orthology.
Class: Metabolism > Carbohydrate metabolism

The citrate cycle (TCA cycle, Krebs cycle) is an important aerobic pathway for the final steps of the oxidation of carbohydrates and fatty acids. The cycle starts with acetyl-CoA, the activated form of acetate, derived from glycolysis and pyruvate oxidation for carbohydrates and from beta oxidation of fatty acids. The two-carbon acetyl group in acetyl-CoA is transferred to the four-carbon compound of oxaloacetate to form the six-carbon compound of citrate. In a series of reactions two carbons in citrate are oxidized to CO2 and the reaction pathway supplies NADH for use in the oxidative phosphorylation and other metabolic processes. The pathway also supplies important precursor metabolites including 2-oxoglutarate. At the end of the cycle the remaining four-carbon part is transformed back to oxaloacetate. According to the genome sequence data, many organisms seem to lack genes for the full cycle, but contain genes for specific segments.

## Citrate cycle (TCA cycle, Krebs cycle) (module M00009, complete in this genome)
Step 1: Acetyl-CoA + Oxaloacetate <=> Citrate. Citrate + CoA <=> Acetyl-CoA + H2O + Oxaloacetate (R00351, EC 2.3.3.1). Catalysed by citrate synthase: gltA (RAF_ORF1196).
Step 2: Citrate <=> Isocitrate. Citrate <=> cis-Aconitate + H2O (R01325, EC 4.2.1.3). Catalysed by aconitate hydratase: acnA (RAF_ORF1124). Then: Isocitrate <=> cis-Aconitate + H2O (R01900, EC 4.2.1.3). Catalysed by aconitate hydratase: acnA. Alternatively: Citrate <=> Isocitrate (R01324, EC 4.2.1.3). Catalysed by aconitate hydratase: acnA.
Step 3: Isocitrate => 2-Oxoglutarate. Isocitrate + NADP+ <=> Oxalosuccinate + NADPH + H+ (R01899, EC 1.1.1.42). Catalysed by isocitrate dehydrogenase: icd (RAF_ORF0327). Then: Oxalosuccinate <=> 2-Oxoglutarate + CO2 (R00268, EC 1.1.1.42). Catalysed by isocitrate dehydrogenase: icd. Alternatively: Isocitrate + NADP+ <=> 2-Oxoglutarate + CO2 + NADPH + H+ (R00267, EC 1.1.1.42). Catalysed by isocitrate dehydrogenase: icd.
Step 4: 2-Oxoglutarate + Enzyme N6-(lipoyl)lysine => [Dihydrolipoyllysine-residue succinyltransferase] S-succinyldihydrolipoyllysine. 2-Oxoglutarate + Thiamin diphosphate <=> 3-Carboxy-1-hydroxypropyl-ThPP + CO2 (R00621, EC 1.2.4.2). Catalysed by 2-oxoglutarate dehydrogenase E1 component: sucA (RAF_ORF0219). Then: 3-Carboxy-1-hydroxypropyl-ThPP + Enzyme N6-(lipoyl)lysine <=> [Dihydrolipoyllysine-residue succinyltransferase] S-succinyldihydrolipoyllysine + Thiamin diphosphate (R03316, EC 1.2.4.2). Catalysed by 2-oxoglutarate dehydrogenase E1 component: sucA. Alternatively: 2-Oxoglutarate + Enzyme N6-(lipoyl)lysine <=> [Dihydrolipoyllysine-residue succinyltransferase] S-succinyldihydrolipoyllysine + CO2 (R01700, EC 1.2.4.2). Catalysed by 2-oxoglutarate dehydrogenase E1 component: sucA.
Step 5: [Dihydrolipoyllysine-residue succinyltransferase] S-succinyldihydrolipoyllysine <=> Succinyl-CoA + Enzyme N6-(dihydrolipoyl)lysine. Succinyl-CoA + Enzyme N6-(dihydrolipoyl)lysine <=> CoA + [Dihydrolipoyllysine-residue succinyltransferase] S-succinyldihydrolipoyllysine (R02570, EC 2.3.1.61). Catalysed by 2-oxoglutarate dehydrogenase E2 component (dihydrolipoamide succinyltransferase): sucB (RAF_ORF0218).
Step 6: Enzyme N6-(dihydrolipoyl)lysine <=> Enzyme N6-(lipoyl)lysine. Enzyme N6-(dihydrolipoyl)lysine + NAD+ <=> Enzyme N6-(lipoyl)lysine + NADH + H+ (R07618, EC 1.8.1.4). Catalysed by dihydrolipoyl dehydrogenase: lpdA2 (RAF_ORF0708), lpdA1 (RAF_ORF1130).
Step 7: Succinyl-CoA <=> Succinate. ATP + Succinate + CoA <=> ADP + Orthophosphate + Succinyl-CoA (R00405, EC 6.2.1.5). Catalysed by succinyl-CoA synthetase alpha subunit: sucD (RAF_ORF0557); succinyl-CoA synthetase beta subunit: sucC (RAF_ORF0558).
Step 8: Succinate <=> Fumarate. Quinone + Succinate <=> Hydroquinone + Fumarate (R02164, EC 1.3.5.1). Catalysed by succinate dehydrogenase flavoprotein subunit: sdhA (RAF_ORF0159); succinate dehydrogenase iron-sulfur subunit: sdhB (RAF_ORF0063); succinate dehydrogenase cytochrome b subunit: sdhC (RAF_ORF0157); succinate dehydrogenase membrane anchor subunit: sdhD (RAF_ORF0158).
Step 9: Fumarate <=> (S)-Malate. (S)-Malate <=> Fumarate + H2O (R01082, EC 4.2.1.2). Catalysed by fumarate hydratase, class II: fumC (RAF_ORF0917).
Step 10: (S)-Malate <=> Oxaloacetate. (S)-Malate + NAD+ <=> Oxaloacetate + NADH + H+ (R00342, EC 1.1.1.37). Catalysed by malate dehydrogenase: mdh (RAF_ORF0481).

## Pyruvate oxidation, pyruvate => acetyl-CoA (module M00307, complete in this genome)
Step 1: Pyruvate + Thiamin diphosphate => 2-(alpha-Hydroxyethyl)thiamine diphosphate. Pyruvate + Thiamin diphosphate <=> 2-(alpha-Hydroxyethyl)thiamine diphosphate + CO2 (R00014, EC 1.2.4.1). Catalysed by pyruvate dehydrogenase E1 component subunit alpha: pdhA (RAF_ORF0323); pyruvate dehydrogenase E1 component subunit beta: pdhB (RAF_ORF0324).
Step 2: 2-(alpha-Hydroxyethyl)thiamine diphosphate + Enzyme N6-(lipoyl)lysine <=> [Dihydrolipoyllysine-residue acetyltransferase] S-acetyldihydrolipoyllysine + Thiamin diphosphate (R03270, EC 1.2.4.1). Catalysed by pyruvate dehydrogenase E1 component subunit alpha: pdhA; pyruvate dehydrogenase E1 component subunit beta: pdhB.
Step 3: [Dihydrolipoyllysine-residue acetyltransferase] S-acetyldihydrolipoyllysine <=> Acetyl-CoA + Enzyme N6-(dihydrolipoyl)lysine. Acetyl-CoA + Enzyme N6-(dihydrolipoyl)lysine <=> CoA + [Dihydrolipoyllysine-residue acetyltransferase] S-acetyldihydrolipoyllysine (R02569, EC 2.3.1.12). Catalysed by pyruvate dehydrogenase E2 component (dihydrolipoyllysine-residue acetyltransferase): pdhC (RAF_ORF0639).
- Alternative to steps 1-3: Pyruvate => Acetyl-CoA. Pyruvate + CoA + NAD+ <=> Acetyl-CoA + CO2 + NADH + H+ (R00209, EC 1.2.1.104). Catalysed by pyruvate dehydrogenase E1 component subunit alpha: pdhA; pyruvate dehydrogenase E1 component subunit beta: pdhB; dihydrolipoyl dehydrogenase: lpdA2, lpdA1; pyruvate dehydrogenase E2 component (dihydrolipoyllysine-residue acetyltransferase): pdhC.
Step 4: Enzyme N6-(dihydrolipoyl)lysine <=> Enzyme N6-(lipoyl)lysine. Reaction R07618 (lpdA2, lpdA1), as in step 6 of module M00009.

## Modules complete in this genome
- Citrate cycle, first carbon oxidation, oxaloacetate => 2-oxoglutarate (M00010)
- Citrate cycle, second carbon oxidation, 2-oxoglutarate => oxaloacetate (M00011)
- Citrate cycle (TCA cycle, Krebs cycle) (M00009)
- Pyruvate oxidation, pyruvate => acetyl-CoA (M00307)
